Ascorbate and aldarate metabolism - Clavibacter californiensis
KEGG pathway ccaf00053
Organism: Clavibacter californiensis (Prokaryotes > Bacteria > Actinomycetota > Clavibacter)
Derived from the reference map by orthology, which does not show that the pathway is active here.
Only part of this genome's gene assignments is listed here.
Class: Metabolism > Carbohydrate metabolism

[Reactions]
- UDP-glucose => UDP-glucuronate. UDP-glucose + H2O + 2 NAD+ <=> UDP-glucuronate + 2 NADH + 2 H+ (R00286, EC 1.1.1.22). Catalysed by UDPglucose 6-dehydrogenase: FGD68_09520.
- Ascorbate => L-Ascorbate 6-phosphate. Protein N(pi)-phospho-L-histidine + Ascorbate <=> Protein histidine + L-Ascorbate 6-phosphate (R07671, EC 2.7.1.194). Catalysed by ascorbate PTS system EIIA or EIIAB component: FGD68_06990; ascorbate PTS system EIIB component: FGD68_06995.
- L-Ribulose 5-phosphate <=> D-Xylulose 5-phosphate (R05850, EC 5.1.3.4). Catalysed by L-ribulose-5-phosphate 4-epimerase: FGD68_06450.
- D-Galacturonate => D-Galactaro-1,5-lactone. D-Galacturonate + NAD+ <=> D-Galactaro-1,5-lactone + NADH + H+ (R10841, EC 1.1.1.203). Catalysed by uronate dehydrogenase: FGD68_03800.
